CMP-3-deoxy-D-manno-octulosonate biosynthesis in Saccharicrinis carchari

Class: Nucleotide-sugar biosynthesis. Proteins placed by automatic annotation (unreviewed entries).

Sub-pathway: CMP-3-deoxy-D-manno-octulosonate from 3-deoxy-D-manno-octulosonate and CTP
Step 1 of 1: 3-deoxy-manno-octulosonate cytidylyltransferase (EC 2.7.7.38). Genes: kdsB (SAMN06265379_105136, A0A521DF64)
  3-deoxy-alpha-D-manno-oct-2-ulosonate + CTP = CMP-3-deoxy-beta-D-manno-octulosonate + diphosphate [RHEA:23448]
